Membrane Lipid Metabolism in Thalassobius gelatinovorus CECT 4357
Subsystem of EMBL GEMs Thalassobius gelatinovorus CECT 4357, a genome-scale metabolic model of Thalassobius gelatinovorus CECT 4357. It holds 59 reactions and 42 genes.
The model file names no subsystems; reactions are grouped by the subsystem or pathway that their identifiers have in BiGG, VMH, KEGG or MetaCyc, so a group may be only a fragment of its pathway.

- Butanoyl-CoA + FAD <=> Crotonoyl-CoA + FADH2 in the cytosol. Acyl-CoA dehydrogenase (butanoyl-CoA) (EC 1.3.99.3), encoded by WP_058261774.1 or WP_058262494.1 or WP_058262591.1 or WP_058262692.1 or WP_058263122.1.
- (S)-3-Hydroxybutanoyl-CoA <=> Crotonoyl-CoA + H2O in the cytosol. 3-hydroxyacyl-CoA dehydratase (3-hydroxybutanoyl-CoA) (EC 4.2.1.55), encoded by WP_058260953.1 or WP_058261693.1 or WP_058261800.1 or WP_058262240.1 or WP_058262592.1 or WP_058262619.1 or WP_058263113.1 or WP_058263475.1 or WP_082644093.1.
- FAD + Hexanoyl-CoA (n-C6:0CoA) <=> FADH2 + Trans-Hex-2-enoyl-CoA in the cytosol. Acyl-CoA dehydrogenase (hexanoyl-CoA) (EC 1.3.99.3), encoded by WP_058261774.1 or WP_058262494.1 or WP_058262591.1 or WP_058262692.1 or WP_058263122.1.
- (S)-3-Hydroxyhexanoyl-CoA <=> H2O + Trans-Hex-2-enoyl-CoA in the cytosol. 3-hydroxyacyl-CoA dehydratase (3-hydroxyhexanoyl-CoA) (EC 4.2.1.74), encoded by WP_058260953.1 or WP_058261693.1 or WP_058261800.1 or WP_058262240.1 or WP_058262592.1 or WP_058262619.1 or WP_058263113.1 or WP_058263236.1 or WP_058263475.1 or WP_082644093.1.
- FAD + Octanoyl-CoA (n-C8:0CoA) <=> FADH2 + Trans-Oct-2-enoyl-CoA in the cytosol. Acyl-CoA dehydrogenase (octanoyl-CoA) (EC 1.3.99.3), encoded by WP_058261774.1 or WP_058262591.1 or WP_058262692.1 or WP_058263122.1.
- (S)-3-Hydroxyoctanoyl-CoA <=> H2O + Trans-Oct-2-enoyl-CoA in the cytosol. 3-hydroxyacyl-CoA dehydratase (3-hydroxyoctanoyl-CoA) (EC 4.2.1.74), encoded by WP_058260953.1 or WP_058261693.1 or WP_058261800.1 or WP_058262240.1 or WP_058262592.1 or WP_058262619.1 or WP_058263113.1 or WP_058263236.1 or WP_058263475.1 or WP_082644093.1.
- Dodecanoyl-CoA (n-C12:0CoA) + FAD => Trans-Dodec-2-enoyl-CoA + FADH2 in the cytosol. Acyl-CoA dehydrogenase (dodecanoyl-CoA) (EC 1.3.99.3), encoded by WP_058261774.1 or WP_058262591.1 or WP_058262692.1 or WP_058263122.1.
- (S)-3-Hydroxydodecanoyl-CoA <=> Trans-Dodec-2-enoyl-CoA + H2O in the cytosol. 3-hydroxyacyl-CoA dehydratase (3-hydroxydodecanoyl-CoA) (EC 4.2.1.74), encoded by WP_058260953.1 or WP_058261693.1 or WP_058261800.1 or WP_058262240.1 or WP_058262592.1 or WP_058262619.1 or WP_058263113.1 or WP_058263475.1 or WP_082644093.1.
- FAD + Tetradecanoyl-CoA (n-C14:0CoA) <=> FADH2 + Trans-Tetradec-2-enoyl-CoA in the cytosol. Acyl-CoA dehydrogenase (tetradecanoyl-CoA) (EC 1.3.99.3), encoded by WP_058261774.1 or WP_058262591.1 or WP_058262692.1 or WP_058263122.1.
- Tetradecenoyl-CoA (n-C14:1CoA) <=> Trans-Tetradec-2-enoyl-CoA in the cytosol. 3-cis-2-trans-enoyl-CoA isomerase (EC 5.3.3.8), encoded by WP_058260953.1 or WP_058261003.1 or WP_058261693.1 or WP_058261800.1 or WP_058262592.1 or WP_058262619.1 or WP_058263113.1 or WP_082644093.1.
- (S)-3-Hydroxytetradecanoyl-CoA <=> H2O + Trans-Tetradec-2-enoyl-CoA in the cytosol. 3-hydroxyacyl-CoA dehydratase (3-hydroxytetradecanoyl-CoA) (EC 4.2.1.74), encoded by WP_058260953.1 or WP_058261693.1 or WP_058261800.1 or WP_058262240.1 or WP_058262592.1 or WP_058262619.1 or WP_058263113.1 or WP_058263236.1 or WP_058263475.1 or WP_082644093.1.
- FAD + Stearoyl-CoA (n-C18:0CoA) <=> FADH2 + Trans-Octadec-2-enoyl-CoA in the cytosol. Acyl-CoA dehydrogenase (octadecanoyl-CoA), encoded by WP_058261774.1 or WP_058262591.1 or WP_058262692.1 or WP_058263122.1.
- Octadecenoyl-CoA (n-C18:1CoA) <=> Trans-Octadec-2-enoyl-CoA in the cytosol. 3-cis-2-trans-enoyl-CoA isomerase (EC 5.3.3.8), encoded by WP_058260953.1 or WP_058261003.1 or WP_058261693.1 or WP_058261800.1 or WP_058262592.1 or WP_058262619.1 or WP_058263113.1 or WP_082644093.1.
- (S)-3-Hydroxyoctadecanoyl-CoA <=> H2O + Trans-Octadec-2-enoyl-CoA in the cytosol. 3-hydroxyacyl-CoA dehydratase (3-hydroxyoctadecanoyl-CoA) (EC 4.2.1.134), encoded by WP_058260953.1 or WP_058261693.1 or WP_058261800.1 or WP_058262592.1 or WP_058262619.1 or WP_058263113.1 or WP_058263475.1 or WP_082644093.1.
- Hexadecenoyl-CoA (n-C16:1CoA) <=> Trans-Hexadec-2-enoyl-CoA in the cytosol. 3-cis-2-trans-enoyl-CoA isomerase (EC 5.3.3.8), encoded by WP_058260953.1 or WP_058261003.1 or WP_058261693.1 or WP_058261800.1 or WP_058262592.1 or WP_058262619.1 or WP_058263113.1 or WP_082644093.1.
- FAD + Palmitoyl-CoA (n-C16:0CoA) <=> FADH2 + Trans-Hexadec-2-enoyl-CoA in the cytosol. Acyl-CoA dehydrogenase (hexadecanoyl-CoA) (EC 1.3.99.3), encoded by WP_058261774.1 or WP_058262591.1 or WP_058262692.1 or WP_058263122.1.
- (S)-3-Hydroxyhexadecanoyl-CoA <=> H2O + Trans-Hexadec-2-enoyl-CoA in the cytosol. 3-hydroxyacyl-CoA dehydratase (3-hydroxyhexadecanoyl-CoA) (EC 4.2.1.74), encoded by WP_058260953.1 or WP_058261693.1 or WP_058261800.1 or WP_058262240.1 or WP_058262592.1 or WP_058262619.1 or WP_058263113.1 or WP_058263236.1 or WP_058263475.1 or WP_082644093.1.
- 2 Acetyl-CoA <=> Acetoacetyl-CoA + CoA in the cytosol. Acetyl-CoA C-acetyltransferase (EC 2.3.1.9), encoded by WP_058261136.1 or WP_058262149.1 or WP_058262693.1 or WP_058263142.1 or WP_058263612.1 or WP_058263773.1.
- Acetoacetyl-CoA + H+ + NADH <=> (S)-3-Hydroxybutanoyl-CoA + NAD+ in the cytosol. 3-hydroxyacyl-CoA dehydrogenase (acetoacetyl-CoA) (EC 1.1.1.35), encoded by WP_058261800.1 or WP_058262592.1 or WP_058263475.1 or WP_058263966.1.
- (S)-3-Hydroxybutanoyl-CoA + NAD+ => Acetoacetyl-CoA + H+ + NADH in the cytosol. 3-hydroxyacyl-CoA dehydrogenase (acetoacetyl-CoA) (EC 1.1.1.35), encoded by WP_058261003.1 or WP_058261800.1 or WP_058262592.1 or WP_058263227.1 or WP_058263475.1.
- Acetoacetyl-CoA + CoA => 2 Acetyl-CoA in the cytosol. 3-ketoacyl-CoA thiolase (EC 2.3.1.9), encoded by WP_058261406.1.
- Acetyl-CoA + Butanoyl-CoA <=> 3-Oxohexanoyl-CoA + CoA in the cytosol. Acetyl-CoA C-acyltransferase (butanoyl-CoA) (r) (EC 2.3.1.9), encoded by WP_058262149.1 or WP_058263612.1 or WP_058263773.1.
- 3-Oxohexanoyl-CoA + H+ + NADH <=> (S)-3-Hydroxyhexanoyl-CoA + NAD+ in the cytosol. 3-hydroxyacyl-CoA dehydrogenase (3-oxohexanoyl-CoA) (EC 1.1.1.35), encoded by WP_058261800.1 or WP_058262592.1 or WP_058263475.1 or WP_058263966.1.
- (S)-3-Hydroxyhexanoyl-CoA + NAD+ => 3-Oxohexanoyl-CoA + H+ + NADH in the cytosol. 3-hydroxyacyl-CoA dehydrogenase (3-oxohexanoyl-CoA) (EC 1.1.1.35), encoded by WP_058261003.1 or WP_058261800.1 or WP_058262592.1 or WP_058263227.1 or WP_058263475.1.
- Acetyl-CoA + Hexanoyl-CoA (n-C6:0CoA) <=> 3-Oxooctanoyl-CoA + CoA in the cytosol. Acetyl-CoA C-acyltransferase (hexanoyl-CoA) (r) (EC 2.3.1.9), encoded by WP_058262149.1 or WP_058263773.1.
- 3-Oxooctanoyl-CoA + H+ + NADH <=> (S)-3-Hydroxyoctanoyl-CoA + NAD+ in the cytosol. 3-hydroxyacyl-CoA dehydrogenase (3-oxooctanoyl-CoA) (EC 1.1.1.35), encoded by WP_058261800.1 or WP_058262592.1 or WP_058263475.1 or WP_058263966.1.
- (S)-3-Hydroxyoctanoyl-CoA + NAD+ => 3-Oxooctanoyl-CoA + H+ + NADH in the cytosol. 3-hydroxyacyl-CoA dehydrogenase (3-oxooctanoyl-CoA) (EC 1.1.1.35), encoded by WP_058261003.1 or WP_058261800.1 or WP_058262592.1 or WP_058263227.1 or WP_058263475.1.
- Acetyl-CoA + Octanoyl-CoA (n-C8:0CoA) <=> 3-Oxodecanoyl-CoA + CoA in the cytosol. Acetyl-CoA C-acyltransferase (octanoyl-CoA) (r) (EC 2.3.1.9), encoded by WP_058262149.1 or WP_058263773.1.
- 3-Oxodecanoyl-CoA + H+ + NADH <=> (S)-3-Hydroxydecanoyl-CoA + NAD+ in the cytosol. 3-hydroxyacyl-CoA dehydrogenase (3-oxodecanoyl-CoA) (EC 1.1.1.35), encoded by WP_058261800.1 or WP_058262592.1 or WP_058263475.1 or WP_058263966.1.
- (S)-3-Hydroxydecanoyl-CoA <=> Trans-Dec-2-enoyl-CoA + H2O in the cytosol. 3-hydroxyacyl-CoA dehydratase (3-hydroxydecanoyl-CoA) (EC 4.2.1.74), encoded by WP_058260953.1 or WP_058261693.1 or WP_058261800.1 or WP_058262240.1 or WP_058262592.1 or WP_058262619.1 or WP_058263113.1 or WP_058263236.1 or WP_058263475.1 or WP_082644093.1.
- Decanoyl-CoA (n-C10:0CoA) + FAD <=> Trans-Dec-2-enoyl-CoA + FADH2 in the cytosol. Acyl-CoA dehydrogenase (decanoyl-CoA) (EC 1.3.99.3), encoded by WP_058261774.1 or WP_058262591.1 or WP_058262692.1 or WP_058263122.1.
- (S)-3-Hydroxydecanoyl-CoA + NAD+ => 3-Oxodecanoyl-CoA + H+ + NADH in the cytosol. 3-hydroxyacyl-CoA dehydrogenase (3-oxodecanoyl-CoA) (EC 1.1.1.35), encoded by WP_058261003.1 or WP_058261800.1 or WP_058262592.1 or WP_058263227.1 or WP_058263475.1.
- Acetyl-CoA + Dodecanoyl-CoA (n-C12:0CoA) <=> 3-Oxotetradecanoyl-CoA + CoA in the cytosol. Acetyl-CoA C-acyltransferase (dodecanoyl-CoA) (r) (EC 2.3.1.9), encoded by WP_058262149.1 or WP_058263773.1.
- 3-Oxotetradecanoyl-CoA + H+ + NADH <=> (S)-3-Hydroxytetradecanoyl-CoA + NAD+ in the cytosol. 3-hydroxyacyl-CoA dehydrogenase (3-oxotetradecanoyl-CoA) (EC 1.1.1.35), encoded by WP_058261800.1 or WP_058262592.1 or WP_058263475.1 or WP_058263966.1.
- (S)-3-Hydroxytetradecanoyl-CoA + NAD+ => 3-Oxotetradecanoyl-CoA + H+ + NADH in the cytosol. 3-hydroxyacyl-CoA dehydrogenase (3-oxotetradecanoyl-CoA) (EC 1.1.1.35), encoded by WP_058261003.1 or WP_058261800.1 or WP_058262592.1 or WP_058263227.1 or WP_058263475.1.
- Acetyl-CoA + Tetradecanoyl-CoA (n-C14:0CoA) <=> 3-Oxohexadecanoyl-CoA + CoA in the cytosol. Acetyl-CoA C-acyltransferase (tetradecanoyl-CoA) (r) (EC 2.3.1.9), encoded by WP_058262149.1 or WP_058263773.1.
- 3-Oxohexadecanoyl-CoA + H+ + NADH <=> (S)-3-Hydroxyhexadecanoyl-CoA + NAD+ in the cytosol. 3-hydroxyacyl-CoA dehydrogenase (3-oxohexadecanoyl-CoA) (EC 1.1.1.35), encoded by WP_058261800.1 or WP_058262592.1 or WP_058263475.1 or WP_058263966.1.
- (S)-3-Hydroxyhexadecanoyl-CoA + NAD+ => 3-Oxohexadecanoyl-CoA + H+ + NADH in the cytosol. 3-hydroxyacyl-CoA dehydrogenase (3-oxohexadecanoyl-CoA) (EC 1.1.1.35), encoded by WP_058261003.1 or WP_058261800.1 or WP_058262592.1 or WP_058263227.1 or WP_058263475.1.
- 3-Oxooctadecanoyl-CoA + CoA <=> Acetyl-CoA + Palmitoyl-CoA (n-C16:0CoA) in the cytosol. Acetyl-CoA acyltransferase (hexadecanoyl-CoA), (r), encoded by WP_058262149.1 or WP_058263773.1.
- Acetyl-CoA + ATP + Bicarbonate => ADP + H+ + Malonyl-CoA + Phosphate in the cytosol. Acetyl-CoA carboxylase (EC 6.4.1.2), encoded by WP_058262509.1 and WP_058263143.1 and WP_058263144.1 and WP_058264112.1.
- Acyl carrier protein + Malonyl-CoA <=> CoA + Malonyl-[acyl-carrier protein] in the cytosol. Malonyl-CoA-ACP transacylase (EC 2.3.1.86), encoded by WP_058261237.1 or (WP_058261235.1 and WP_058261237.1).
- Acetoacetyl-ACP + 14 H+ + 4 Malonyl-[acyl-carrier protein] + 10 NADPH => 4 Acyl carrier protein + 4 CO2 + Dodecanoyl-ACP (n-C12:0ACP) + 5 H2O + 10 NADP+ in the cytosol. Fatty acid biosynthesis (n-C12:0), encoded by (WP_058261037.1 and WP_058261234.1 and WP_058261236.1 and WP_058264121.1) or (WP_058261037.1 and WP_058261234.1 and WP_058261236.1 and WP_058264357.1) or (WP_058261037.1 and WP_058261236.1 and WP_058264121.1 and WP_058264122.1) or (WP_058261037.1 and WP_058261236.1 and WP_058264122.1 and WP_058264357.1).
- Acyl carrier protein + Acetyl-CoA <=> Acetyl-ACP + CoA in the cytosol. Acetyl-CoA ACP transacylase (EC 2.3.1.86), encoded by WP_058261234.1 or WP_058263234.1 or WP_058264122.1 or (WP_058261235.1 and WP_058263234.1).
- Acetyl-ACP + H+ + Malonyl-[acyl-carrier protein] => Acyl carrier protein + Acetoacetyl-ACP + CO2 in the cytosol. Beta-ketoacyl-ACP synthase (EC 2.3.1.86), encoded by WP_058261113.1 or WP_058261234.1 or WP_058263234.1 or WP_058264122.1 or (WP_058261113.1 and WP_058263234.1).
- Acetoacetyl-ACP + 17 H+ + 5 Malonyl-[acyl-carrier protein] + 12 NADPH => 5 Acyl carrier protein + 5 CO2 + 6 H2O + Myristoyl-ACP (n-C14:0ACP) + 12 NADP+ in the cytosol. Fatty acid biosynthesis (n-C14:0), encoded by (WP_058261037.1 and WP_058261234.1 and WP_058261236.1 and WP_058264121.1) or (WP_058261037.1 and WP_058261234.1 and WP_058261236.1 and WP_058264357.1) or (WP_058261037.1 and WP_058261236.1 and WP_058264121.1 and WP_058264122.1) or (WP_058261037.1 and WP_058261236.1 and WP_058264122.1 and WP_058264357.1).
- Acetoacetyl-ACP + 16 H+ + 5 Malonyl-[acyl-carrier protein] + 11 NADPH => 5 Acyl carrier protein + 5 CO2 + 6 H2O + 11 NADP+ + Cis-tetradec-7-enoyl-[acyl-carrier protein] (n-C14:1) in the cytosol. Fatty acid biosynthesis (n-C14:1), encoded by WP_058261037.1 and WP_058261236.1 and WP_058264121.1 and WP_058264122.1 and WP_058264357.1.
- Acetoacetyl-ACP + 20 H+ + 6 Malonyl-[acyl-carrier protein] + 14 NADPH => 6 Acyl carrier protein + 6 CO2 + 7 H2O + 14 NADP+ + Palmitoyl-ACP (n-C16:0ACP) in the cytosol. Fatty acid biosynthesis (n-C16:0), encoded by (WP_058261037.1 and WP_058261234.1 and WP_058261236.1 and WP_058264121.1) or (WP_058261037.1 and WP_058261234.1 and WP_058261236.1 and WP_058264357.1) or (WP_058261037.1 and WP_058261236.1 and WP_058264121.1 and WP_058264122.1) or (WP_058261037.1 and WP_058261236.1 and WP_058264122.1 and WP_058264357.1).
- Acetoacetyl-ACP + 19 H+ + 6 Malonyl-[acyl-carrier protein] + 13 NADPH => 6 Acyl carrier protein + 6 CO2 + 7 H2O + Cis-hexadec-9-enoyl-[acyl-carrier protein] (n-C16:1) + 13 NADP+ in the cytosol. Fatty acid biosynthesis (n-C16:1), encoded by WP_058261037.1 and WP_058261236.1 and WP_058264121.1 and WP_058264122.1 and WP_058264357.1.
- Acetoacetyl-ACP + 22 H+ + 7 Malonyl-[acyl-carrier protein] + 15 NADPH => 7 Acyl carrier protein + 7 CO2 + 8 H2O + 15 NADP+ + Cis-octadec-11-enoyl-[acyl-carrier protein] (n-C18:1) in the cytosol. Fatty acid biosynthesis (n-C18:1), encoded by WP_058261037.1 and WP_058261234.1 and WP_058261236.1 and WP_058264121.1 and WP_058264122.1 and WP_058264357.1.
- Dodecanoyl-ACP (n-C12:0ACP) + 2 H+ + Malonyl-[acyl-carrier protein] + NADPH => (R)-3-Hydroxytetradecanoyl-[acyl-carrier protein] + Acyl carrier protein + CO2 + NADP+ in the cytosol. 3-hydroxy-myristoyl-ACP synthesis, encoded by (WP_058261234.1 and WP_058261236.1) or (WP_058261236.1 and WP_058264122.1) or (WP_058261113.1 and WP_058263234.1 and WP_058263611.1) or (WP_058261113.1 and WP_058263234.1 and WP_058264233.1).
- Acetyl-CoA + H+ + Malonyl-[acyl-carrier protein] => Acetoacetyl-ACP + CO2 + CoA in the cytosol. Beta-ketoacyl-ACP synthase (2) (EC 2.3.1.180), encoded by WP_058261234.1 or WP_058263234.1 or (WP_058261113.1 and WP_058263234.1).
- H+ + Malonyl-[acyl-carrier protein] => Acetyl-ACP + CO2 in the cytosol. Malonyl-ACP decarboxylase (EC 4.1.1.87), encoded by WP_058261113.1 or WP_058261234.1 or WP_058263234.1 or WP_058264122.1.
- 3-Oxododecanoyl-CoA + CoA => Acetyl-CoA + Decanoyl-CoA (n-C10:0CoA) in the cytosol. Acetyl-CoA C-acyltransferase (decanoyl-CoA) (r) (EC 2.3.1.9), encoded by WP_058262149.1 or WP_058263773.1.
- H2O + 0.02 CDPdiacylglycerol (E coli) => CMP + 2 H+ + 0.02 Phosphatidate (E.coli) in the cytosol. CDP-Diacylglycerol pyrophostatase (Ecoli), no gene assigned.
- CTP + H+ + 0.02 Phosphatidate (E.coli) <=> Diphosphate + 0.02 CDPdiacylglycerol (E coli) in the cytosol. CDP-Diacylglycerol synthetase (Ecoli), encoded by WP_058264352.1.
- 3-Oxododecanoyl-CoA + H+ + NADH <=> (S)-3-Hydroxydodecanoyl-CoA + NAD+ in the cytosol. 3-hydroxyacyl-CoA dehydrogenase (3-oxododecanoyl-CoA) (EC 1.1.1.35), encoded by WP_058261800.1 or WP_058262592.1 or WP_058263475.1 or WP_058263966.1.
- (S)-3-Hydroxydodecanoyl-CoA + NAD+ => 3-Oxododecanoyl-CoA + H+ + NADH in the cytosol. 3-hydroxyacyl-CoA dehydrogenase (3-oxododecanoyl-CoA) (EC 1.1.1.35), encoded by WP_058261003.1 or WP_058261800.1 or WP_058262592.1 or WP_058263227.1 or WP_058263475.1.
- 3-Oxooctadecanoyl-CoA + H+ + NADH <=> (S)-3-Hydroxyoctadecanoyl-CoA + NAD+ in the cytosol. 3-hydroxyacyl-CoA dehydrogenase (3-oxooctadecanoyl-CoA), peroxisomal (EC 1.1.1.35), encoded by WP_058261800.1 or WP_058262592.1 or WP_058263475.1 or WP_058263966.1.
- (S)-3-Hydroxyoctadecanoyl-CoA + NAD+ => 3-Oxooctadecanoyl-CoA + H+ + NADH in the cytosol. 3-hydroxyacyl-CoA dehydrogenase (3-oxooctadecanoyl-CoA) (EC 1.1.1.35), encoded by WP_058261003.1 or WP_058261800.1 or WP_058262592.1 or WP_058263475.1.